Pathway: Benzoate degradation - Candidatus Mycobacterium methanotrophicum
KEGG pathway mmeh00362
Organism: Candidatus Mycobacterium methanotrophicum (Prokaryotes > Bacteria > Actinomycetota > Mycobacterium)
Genes are placed on KEGG's reference pathway by orthology. The organism may not use every step.
Only part of this genome's gene assignments is listed here.
Class: Metabolism > Xenobiotics biodegradation and metabolism

[Reactions]
3-Hydroxypimeloyl-CoA => 3-Oxopimeloyl-CoA. 3-Hydroxypimeloyl-CoA + NAD+ <=> 3-Oxopimeloyl-CoA + NADH + H+ (R05305, EC 1.1.1.35). Catalysed by 3-hydroxyacyl-CoA dehydrogenase / enoyl-CoA hydratase / 3-hydroxybutyryl-CoA epimerase: M5I08_02080.
Crotonoyl-CoA => (S)-3-Hydroxybutanoyl-CoA. (S)-3-Hydroxybutanoyl-CoA <=> Crotonoyl-CoA + H2O (R03026, EC 4.2.1.17). Catalysed by enoyl-CoA hydratase: M5I08_20710; 3-hydroxyacyl-CoA dehydrogenase / enoyl-CoA hydratase / 3-hydroxybutyryl-CoA epimerase: M5I08_02080.
(S)-3-Hydroxybutanoyl-CoA => Acetoacetyl-CoA. (S)-3-Hydroxybutanoyl-CoA + NADP+ <=> Acetoacetyl-CoA + NADPH + H+ (R01976, EC 1.1.1.157). Catalysed by 3-hydroxybutyryl-CoA dehydrogenase: M5I08_06340.
Acetoacetyl-CoA => Acetyl-CoA. 2 Acetyl-CoA <=> CoA + Acetoacetyl-CoA (R00238, EC 2.3.1.9). Catalysed by acetyl-CoA C-acetyltransferase: M5I08_02075, M5I08_20045, M5I08_20695.
